Organism: Planosporangium mesophilum. Proteins placed by automatic annotation (unreviewed entries).

Sub-pathway: L-valine from pyruvate
Step 1 of 4: acetolactate synthase (EC 2.2.1.6). Genes: ilvB_1 (Pme01_03280, A0A8J3T7X9), ilvH (Pme01_03270, A0A8J3TFT7)
  2 pyruvate + H(+) = (2S)-2-acetolactate + CO2 [RHEA:25249]
Step 2 of 4: ketol-acid reductoisomerase (NADP(+)) (EC 1.1.1.86); ketol-acid reductoisomerase [NAD(P)(+)] (EC 1.1.1.383). Genes: ilvC (Pme01_03260, A0A8J3T9F8)
  (2R)-2,3-dihydroxy-3-methylbutanoate + NADP(+) = (2S)-2-acetolactate + NADPH + H(+) [RHEA:22068]
  (2R,3R)-2,3-dihydroxy-3-methylpentanoate + NADP(+) = (S)-2-ethyl-2-hydroxy-3-oxobutanoate + NADPH + H(+) [RHEA:13493]
Step 3 of 4: dihydroxy-acid dehydratase (EC 4.2.1.9). Genes: ilvD_1 (Pme01_03300, A0A8J3X194)
  (2R,3R)-2,3-dihydroxy-3-methylpentanoate = (S)-3-methyl-2-oxopentanoate + H2O [RHEA:27694]
  (2R)-2,3-dihydroxy-3-methylbutanoate = 3-methyl-2-oxobutanoate + H2O [RHEA:24809]
Step 4 of 4: branched-chain-amino-acid transaminase (EC 2.6.1.42). Genes: ilvE1 (Pme01_03220, A0A8J3T558)
  L-valine + 2-oxoglutarate = 3-methyl-2-oxobutanoate + L-glutamate [RHEA:24813]
  L-isoleucine + 2-oxoglutarate = (S)-3-methyl-2-oxopentanoate + L-glutamate [RHEA:24801]
  L-leucine + 2-oxoglutarate = 4-methyl-2-oxopentanoate + L-glutamate [RHEA:18321]

Pathway: L-valine biosynthesis (amino-acid biosynthesis) in Planosporangium mesophilum.
